A KEGG organism pathway
Organism: Paenibacillus hexagrammi (Prokaryotes > Bacteria > Bacilli > Paenibacillus)
Derived from the reference map by orthology, which does not show that the pathway is active here.
Only part of this genome's gene assignments is listed here.

## Genes
L0M14_04740: acyl--CoA ligase [K01897; EC 6.2.1.3]
L0M14_13040: long-chain fatty acid--CoA ligase [K01897; EC 6.2.1.3]
L0M14_28430: catalase [K03781; EC 1.11.1.6]
L0M14_25060: superoxide dismutase [K04564; EC 1.15.1.1]
L0M14_08795: superoxide dismutase family protein [K04565; EC 1.15.1.1]

Name of this pathway: Peroxisome - Paenibacillus hexagrammi
KEGG pathway phex04146
Class: Cellular Processes > Transport and catabolism
